Hydrogen sulfide biosynthesis in Alkalispirillum mobile

Class: Sulfur metabolism. Proteins placed by automatic annotation (unreviewed entries).

Sub-pathway: sulfite from sulfate
Step 1 of 3: sulfate adenylyltransferase (EC 2.7.7.4). Genes: cysD (DFR31_0418, A0A498C8K9)
  sulfate + ATP + H(+) = adenosine 5'-phosphosulfate + diphosphate [RHEA:18133]
